Organism: Fragaria vesca
Source: MapMan bin assignment (PLAZA 5.0)

Genes assigned to this bin (9):
FvH4_5g21310, FvH4_1g21290, FvH4_2g23170, FvH4_4g00710, FvH4_7g04890, FvH4_6g14390, FvH4_4g26100, FvH4_6g49730, FvH4_2g12960

MapMan bin: Multi-process regulation > phosphatidylinositol and inositol phosphate system > degradation > 5-phosphatase activities > type-I inositol-polyphosphate 5-phosphatase
Identifier: 27.5.2.4.1
Parent bin: Multi-process regulation > phosphatidylinositol and inositol phosphate system > degradation > 5-phosphatase activities
